One subsystem of EMBL GEMs Bacillus bataviensis LMG 21833, a genome-scale metabolic model of Bacillus bataviensis LMG 21833: 105 reactions and 101 genes.
The model file names no subsystems; reactions are grouped by the subsystem or pathway that their identifiers have in BiGG, VMH, KEGG or MetaCyc, so a group may be only a fragment of its pathway.

1. 2-dehydro-D-gluconate reductase (NADH)
   H+ + NADH + 2-Dehydro-D-gluconate -> D-Gluconate + NAD+  (cytosol)
   Genes: WP_007085521.1

2. 5-dehydro-D-gluconate reductase, EC 1.1.1.69
   5-Dehydro-D-gluconate + H+ + NADPH <-> D-Gluconate + NADP+  (cytosol)
   Genes: WP_007083818.1 or WP_007085432.1

3. Gluconokinase, EC 2.7.1.12
   ATP + D-Gluconate -> 6-Phospho-D-gluconate + ADP + H+  (cytosol)
   Genes: WP_007088150.1

4. 2-dehydro-D-gluconate reductase (NADPH), EC 1.1.1.215
   H+ + NADPH + 2-Dehydro-D-gluconate -> D-Gluconate + NADP+  (cytosol)
   Genes: WP_007085521.1

5. 2hh24dd hydratase
   H2O + 2-Hydroxyhepta-2-4-dienedioate -> 2,4-Dihydroxyhept-2-enedioate  (cytosol)
   Genes: WP_007086208.1

6. 2,4-dihydroxyhept-2-ene-1,7-dioic acid aldolase, EC 4.1.2.52
   2,4-Dihydroxyhept-2-enedioate -> Pyruvate + Succinic semialdehyde  (cytosol)

7. 2-dehydro-3-deoxy-6-phosphogalactonate aldolase, EC 4.1.2.55
   2-Dehydro-3-deoxy-D-galactonate 6-phosphate <-> Glyceraldehyde 3-phosphate + Pyruvate  (cytosol)

8. Tagatose-bisphosphate aldolase, EC 4.1.2.40
   D-Tagatose 1,6-biphosphate <-> Dihydroxyacetone phosphate + Glyceraldehyde 3-phosphate  (cytosol)
   Genes: WP_007087287.1

9. Methylisocitrate lyase, EC 4.1.3.30
   Methylisocitrate <-> Pyruvate + Succinate  (cytosol)
   Genes: WP_007087128.1

10. 3-oxoacid CoA-transferase (Succinyl-CoA: 3-methylbutanoate)
   Succinyl-CoA + 3-Methylbutanoic acid <-> Succinate + Isovaleryl-CoA  (cytosol)
   Genes: WP_007085762.1

11. 4-methyl-2-oxopentaoate dehydrogenase (ferredoxin)
   4-Methyl-2-oxopentanoate + CoA + Ferredoxin (oxidized form 4:2) <-> CO2 + H+ + Isovaleryl-CoA + Ferredoxin (reduced form 4:2)  (cytosol)

12. Pyruvate synthase
   2-Oxobutanoate + CoA + Ferredoxin (oxidized form 4:2) <-> CO2 + H+ + Propanoyl-CoA + Ferredoxin (reduced form 4:2)  (cytosol)

13. Phosphate acetyltransferase, EC 2.3.1.8
   Phosphate + Propanoyl-CoA -> CoA + Propanoyl phosphate  (cytosol)
   Genes: WP_007087475.1

14. Propionate kinase, EC 2.7.2.15
   ADP + Propanoyl phosphate <-> ATP + Propionate (n-C3:0)  (cytosol)
   Genes: WP_007087407.1

15. Arbutin 6-phosphate glucohydrolase, EC 3.2.1.86
   Arbutin 6-phosphate + H2O -> D-Glucose 6-phosphate + Hydroquinone  (cytosol)
   Genes: WP_007085341.1

16. Fructoselysine phosphate deglycase
   Fructoselysine Phosphate + H2O <-> D-Glucose 6-phosphate + L-Lysine  (cytosol)
   Genes: WP_007085355.1

17. Phosphoglucomutase, EC 5.4.2.5
   D-Glucose 1-phosphate <-> D-Glucose 6-phosphate  (cytosol)
   Genes: WP_007084069.1

18. Alpha,alpha-trehalose-phosphate synthase (UDP-forming), EC 2.4.1.15
   D-Glucose 6-phosphate + UDPglucose -> H+ + Alpha,alpha'-Trehalose 6-phosphate + UDP  (cytosol)

19. Trehalose-6-phosphate hydrolase, EC 3.2.1.93
   H2O + Alpha,alpha'-Trehalose 6-phosphate -> D-Glucose 6-phosphate + D-Glucose  (cytosol)
   Genes: WP_007084381.1

20. N-acetylmuramate 6-phosphate hydrolase, EC 4.2.1.126
   N-acetylmuramate 6-phosphate + H2O -> N-Acetyl-D-glucosamine 6-phosphate + D-Lactate  (cytosol)
   Genes: WP_007084318.1

21. N-acetylglucosamine-6-phosphate deacetylase, EC 3.5.1.25
   N-Acetyl-D-glucosamine 6-phosphate + H2O -> Acetate + D-Glucosamine 6-phosphate  (cytosol)
   Genes: WP_007087285.1 or WP_007088121.1

22. Glucosamine-6-phosphate deaminase, EC 3.5.99.6
   D-Glucosamine 6-phosphate + H2O -> D-Fructose 6-phosphate + Ammonium  (cytosol)
   Genes: WP_007088122.1

23. D-fructose 6-phosphate phosphatase
   D-Fructose 6-phosphate + H2O -> D-Fructose + Phosphate  (cytosol)
   Genes: WP_007087987.1

24. Hexokinase (D-fructose:ATP), EC 2.7.1.4
   ATP + D-Fructose -> ADP + D-Fructose 6-phosphate + H+  (cytosol)
   Genes: WP_007084637.1 or WP_007087720.1

25. Mannitol-1-phosphate 5-dehydrogenase, EC 1.1.1.17
   D-Mannitol 1-phosphate + NAD+ <-> D-Fructose 6-phosphate + H+ + NADH  (cytosol)
   Genes: WP_007084130.1

26. Mannose-6-phosphate isomerase, EC 5.3.1.8
   D-Mannose 6-phosphate <-> D-Fructose 6-phosphate  (cytosol)
   Genes: WP_007087722.1

27. N-acetylmannosamine 6-phosphate epimerase, EC 5.1.3.9
   N-Acetyl-D-mannosamine 6-phosphate <-> N-Acetyl-D-glucosamine 6-phosphate  (cytosol)
   Genes: WP_007087216.1

28. N-Acetylneuraminate lyase, EC 4.1.3.3
   N-Acetylneuraminate -> N-Acetyl-D-mannosamine + Pyruvate  (cytosol)
   Genes: WP_007087215.1

29. N-acetyl-D-mannosamine kinase, EC 2.7.1.60
   N-Acetyl-D-mannosamine + ATP -> N-Acetyl-D-mannosamine 6-phosphate + ADP + H+  (cytosol)
   Genes: WP_007083439.1

30. Alcohol dehydrogenase (glycerol), EC 1.1.1.72
   D-Glyceraldehyde + H+ + NADH <-> Glycerol + NAD+  (cytosol)
   Genes: WP_007083151.1

31. Glycerol dehydrogenase, EC 1.1.1.6
   Glycerol + NAD+ -> Dihydroxyacetone + H+ + NADH  (cytosol)
   Genes: WP_007084045.1

32. Glycerol kinase, EC 2.7.1.30
   ATP + Glycerol -> ADP + Glycerol 3-phosphate + H+  (cytosol)
   Genes: WP_007086963.1

33. Glycerol-3-phosphatase, EC 3.1.3.21
   Glycerol 3-phosphate + H2O -> Glycerol + Phosphate  (cytosol)
   Genes: WP_007087987.1

34. Alcohol dehydrogenase (butanol), EC 1.1.1, 1.1.1.-
   NAD+ + Butanol <-> Butanal + H+ + NADH  (cytosol)
   Genes: WP_007083151.1

35. Aldehyde dehydrogenase (butanal, NAD)
   Butanal + H2O + NAD+ -> Butyrate (n-C4:0) + 2 H+ + NADH  (cytosol)
   Genes: WP_007085063.1

36. Acetyl-CoA:butyrate-CoA transferase, EC 2.8.3.8
   Acetyl-CoA + Butyrate (n-C4:0) -> Acetate + Butanoyl-CoA  (cytosol)
   Genes: (WP_007083904.1 and WP_007084742.1) or (WP_007084029.1 and WP_007085839.1)

37. Aldehyde dehydrogenase (propanal, NADP)
   H2O + NADP+ + Propanal -> 2 H+ + NADPH + Propionate (n-C3:0)  (cytosol)
   Genes: WP_007085488.1

38. Allantoate amidohydrolase, EC 3.5.3.9
   Allantoate + 2 H+ + 2 H2O -> CO2 + 2 Ammonium + (-)-Ureidoglycolate  (cytosol)
   Genes: WP_007086591.1

39. L-fucose isomerase, EC 5.3.1.3
   D Arabinose <-> D-Ribulose  (cytosol)
   Genes: WP_040345213.1

40. 6-phospho-beta-glucosidase
   H2O + 6pgg c -> D-Glucose 6-phosphate + D-Glucose  (cytosol)
   Genes: WP_007085341.1

41. 3,5-cyclic-nucleotide phosphodiesterase
   H2O + Cyclic diguanosine monophosphate -> H+ + 5-Phosphoguanylyl(3->5)guanosine  (cytosol)
   Genes: WP_007083779.1 or WP_007084628.1 or WP_007084990.1 or WP_007086375.1

42. Cytidine hydrolase, EC 3.2.2.8
   Cytidine + H2O -> Cytosine + D-Ribose  (cytosol)
   Genes: WP_007086755.1

43. Ribokinase, EC 2.7.1.15
   ATP + D-Ribose -> ADP + H+ + Alpha-D-Ribose 5-phosphate  (cytosol)
   Genes: WP_007084509.1 or WP_007085926.1 or WP_007086893.1

44. Phosphopentomutase, EC 5.4.2, 5.4.2.2, 5.4.2.7
   Alpha-D-Ribose 1-phosphate <-> Alpha-D-Ribose 5-phosphate  (cytosol)
   Genes: WP_007084942.1

45. Ribose 5-phosphate phosphatase
   H2O + Alpha-D-Ribose 5-phosphate -> Phosphate + D-Ribose  (cytosol)
   Genes: WP_007087987.1

46. Deoxyribokinase, EC 2.7.1.15
   ATP + Deoxyribose -> 2-Deoxy-D-ribose 5-phosphate + ADP + H+  (cytosol)
   Genes: WP_007084509.1 or WP_007085926.1

47. Deoxyribose-phosphate aldolase, EC 4.1.2.4
   2-Deoxy-D-ribose 5-phosphate -> Acetaldehyde + Glyceraldehyde 3-phosphate  (cytosol)
   Genes: WP_007088159.1

48. Aldehyde dehydrogenase (acetaldehyde, NAD), EC 1.2.1.5
   Acetaldehyde + H2O + NAD+ -> Acetate + 2 H+ + NADH  (cytosol)
   Genes: WP_007084034.1 or WP_007085063.1 or WP_007085488.1 or WP_007087013.1 or (WP_007085488.1 and WP_007087013.1)

49. Aldehyde dehydrogenase (acetaldehyde, NADP), EC 1.2.1.5
   Acetaldehyde + H2O + NADP+ -> Acetate + 2 H+ + NADPH  (cytosol)
   Genes: WP_007085488.1

50. Phosphopentomutase 2 (deoxyribose), EC 5.4.2.7
   2-Deoxy-D-ribose 1-phosphate <-> 2-Deoxy-D-ribose 5-phosphate  (cytosol)
   Genes: WP_007084942.1

51. Beta-fructofuranosidase, EC 3.2.1.26
   H2O + Sucrose 6-phosphate -> D-Fructose + D-Glucose 6-phosphate  (cytosol)
   Genes: WP_007084648.1 or WP_007086807.1

52. Formyl-CoA Transferase, EC 2.8.3.16
   Formyl-CoA + Oxalate <-> Formate + Oxalyl-CoA  (cytosol)
   Genes: WP_007087974.1

53. Fructose-1-phosphate kinase, EC 2.7.1.56
   ATP + D-Fructose 1-phosphate -> ADP + D-Fructose 1,6-bisphosphate + H+  (cytosol)
   Genes: WP_007086747.1

54. Fructoselysine Kinase
   ATP + Fructoselysine -> ADP + Fructoselysine Phosphate + H+  (cytosol)
   Genes: WP_007085351.1

55. L-galactonate oxidoreductase, EC 1.1.1.
   L-Galactonate + NAD+ -> H+ + NADH + D-Tagaturonate  (cytosol)
   Genes: WP_007086872.1

56. Glucuronate isomerase (D-galacturonate), EC 5.3.1.12
   D-Galacturonate <-> D-Tagaturonate  (cytosol)
   Genes: WP_007088131.1

57. Galactonate dehydratase, EC 4.2.1.6
   D-Galactonate -> 2-Dehydro-3-deoxy-D-galactonate + H2O  (cytosol)
   Genes: WP_007085323.1

58. 2-dehydro-3-deoxygalactonokinase, EC 2.7.1.58
   2-Dehydro-3-deoxy-D-galactonate + ATP -> 2-Dehydro-3-deoxy-D-galactonate 6-phosphate + ADP + H+  (cytosol)

59. A-galactosidase (melibiose), EC 3.2.1.22
   H2O + Melibiose -> D-Galactose + D-Glucose  (cytosol)
   Genes: WP_007085985.1 or WP_007087252.1

60. Galactokinase, EC 2.7.1.6
   ATP + D-Galactose <-> ADP + Alpha-D-Galactose 1-phosphate + H+  (cytosol)
   Genes: WP_007085957.1

61. UDPglucose--hexose-1-phosphate uridylyltransferase, EC 2.7.7.12
   Alpha-D-Galactose 1-phosphate + UDPglucose <-> D-Glucose 1-phosphate + UDPgalactose  (cytosol)
   Genes: WP_007088101.1

62. UDPglucose 4-epimerase, EC 5.1.3.2
   UDPglucose <-> UDPgalactose  (cytosol)
   Genes: WP_007083355.1 or WP_007083364.1 or WP_007083373.1 or WP_007084312.1 or WP_007084326.1 or WP_007085228.1 or WP_007085563.1 or WP_007087048.1

63. Glucarate dehydratase, EC 4.2.1.40
   D-Glucarate -> 5-Dehydro-4-deoxy-D-glucarate + H2O  (cytosol)
   Genes: WP_007083194.1

64. 5-dehydro-4-deoxyglucarate aldolase, EC 4.1.2.20
   5-Dehydro-4-deoxy-D-glucarate -> 2-Hydroxy-3-oxopropanoate + Pyruvate  (cytosol)

65. Tartronate semialdehyde reductase, EC 1.1.1.60
   2-Hydroxy-3-oxopropanoate + H+ + NADH <-> (R)-Glycerate + NAD+  (cytosol)
   Genes: WP_007083197.1

66. Galactitol-1-phosphate dehydrogenase, EC 1.1.1.251, 1.1.1.
   Galactitol 1-phosphate + NAD+ <-> H+ + NADH + D-Tagatose 6-phosphate  (cytosol)

67. Phosphofructokinase, EC 2.7.1.56
   ATP + D-Tagatose 6-phosphate -> ADP + H+ + D-Tagatose 1,6-biphosphate  (cytosol)
   Genes: WP_007086108.1 or WP_007087286.1 or WP_007087388.1

68. Glucuronate isomerase (D-glucuronate), EC 5.3.1.12
   D-Glucuronate <-> D-Fructuronate  (cytosol)
   Genes: WP_007088131.1

69. Hydroxypyruvate reductase (NADH), EC 1.1.1.81
   H+ + Hydroxypyruvate + NADH -> (R)-Glycerate + NAD+  (cytosol)
   Genes: WP_007085521.1 or WP_007087523.1 or WP_007087703.1

70. Hydroxypyruvate reductase (NADPH), EC 1.1.1.81
   H+ + Hydroxypyruvate + NADPH -> (R)-Glycerate + NADP+  (cytosol)
   Genes: WP_007085521.1

71. Ketoinositol reductase
   Myo-Inositol + NADP+ <-> H+ + NADPH + 2-Inosose  (cytosol)
   Genes: WP_007085376.1 or WP_007087298.1

72. B-galactosidase, EC 3.2.1.23
   H2O + Lactose -> D-Galactose + D-Glucose  (cytosol)
   Genes: WP_007083238.1 or WP_007087231.1

73. B-galactosidase, EC 3.2.1.23
   H2O + Lactose -> D-Galactose + D-Glucose  (periplasm)

74. Lactaldehyde dehydrogenase, EC 1.2.1.22
   H2O + L-Lactaldehyde + NAD+ -> 2 H+ + L-Lactate + NADH  (cytosol)
   Genes: WP_007085063.1 or WP_007085488.1

75. Lacaldehyde reductase (S-propane-1,2-diol forming), EC 1.1.1.77
   H+ + L-Lactaldehyde + NADH <-> (S)-Propane-1,2-diol + NAD+  (cytosol)
   Genes: WP_007087013.1

76. Malate decarboxylating oxidoreductase (decarboxylating), EC 1.1.1.83
   D-Malate + NAD+ -> CO2 + NADH + Pyruvate  (cytosol)
   Genes: WP_007087702.1

77. Maltodextrin glucosidase (maltoheptaose), EC 3.2.1.20
   H2O + Maltoheptaose -> D-Glucose + Maltohexaose  (cytosol)
   Genes: WP_007084647.1

78. Maltodextrin glucosidase (maltohexaose), EC 3.2.1.20
   H2O + Maltohexaose -> D-Glucose + Maltopentaose  (cytosol)
   Genes: WP_007084647.1

79. Maltodextrin glucosidase (maltopentaose), EC 3.2.1.74
   H2O + Maltopentaose -> D-Glucose + Maltotetraose  (cytosol)
   Genes: WP_007084647.1

80. Maltodextrin glucosidase (maltotetraose)
   H2O + Maltotetraose -> D-Glucose + Maltotriose  (cytosol)
   Genes: WP_007084647.1

81. Maltodextrin glucosidase (maltotriose), EC 3.2.1.20
   H2O + Maltotriose -> D-Glucose + Maltose  (cytosol)
   Genes: WP_007084647.1

82. Methylmalonyl-CoA mutase
   Succinyl-CoA -> (S)-Methylmalonyl-CoA  (cytosol)
   Genes: WP_007084981.1

83. Methylmalonyl-CoA decarboxylase, EC 4.1.1.9
   H+ + (S)-Methylmalonyl-CoA -> CO2 + Propanoyl-CoA  (cytosol)

84. Methylmalonyl-CoA epimerase, EC 5.1.99.1
   (R)-Methylmalonyl-CoA <-> (S)-Methylmalonyl-CoA  (cytosol)
   Genes: WP_007084974.1 or WP_007086393.1

85. Methylmalonyl-CoA mutase, EC 5.4.99.2
   Succinyl-CoA -> (R)-Methylmalonyl-CoA  (cytosol)
   Genes: WP_007084981.1 or (WP_007084981.1 and WP_007084982.1)

86. Ring 1,2-phenylacetyl-CoA epoxidase (NADPH)
   H+ + NADPH + O2 + Phenylacetyl-CoA -> H2O + NADP+ + Ring 1,2-epoxyphenylacetyl-CoA  (cytosol)

87. Ring 1,2-epoxyphenylacetyl-CoA isomerase (oxepin-CoA forming)
   Ring 1,2-epoxyphenylacetyl-CoA <-> 2-oxepin-2(3H)-ylideneacetyl-CoA  (cytosol)
   Genes: WP_007085760.1

88. Oxepin-CoA hydrolase/ 3-oxo-5,6-dehydrosuberyl-CoA semialdehyde dehydrogenase (NADP+)
   2-oxepin-2(3H)-ylideneacetyl-CoA + 2 H2O + NADP+ -> 3-oxo-5,6-dehydrosuberyl-CoA + 2 H+ + NADPH  (cytosol)
   Genes: WP_007085739.1

89. 3-oxo-5,6-dehydrosuberyl-CoA thiolase, EC 2.3.1.223
   3-oxo-5,6-dehydrosuberyl-CoA + CoA -> 2,3-dehydroadipyl-CoA + Acetyl-CoA  (cytosol)
   Genes: WP_007085760.1 and WP_007086780.1

90. 2,3-dehydroadipyl-CoA hydratase, EC 4.2.1.17
   2,3-dehydroadipyl-CoA + H2O <-> (3S)-3-Hydroxyadipyl-CoA  (cytosol)
   Genes: WP_007084028.1

91. 3-hydroxyadipyl-CoA dehydrogenase (NAD+), EC 1.1.1.35
   (3S)-3-Hydroxyadipyl-CoA + NAD+ <-> H+ + NADH + 3-Oxoadipyl-CoA  (cytosol)

92. Acetyl-CoA:acetoacetyl-CoA transferase, EC 2.8.3.8
   Acetoacetate + Acetyl-CoA -> Acetoacetyl-CoA + Acetate  (cytosol)
   Genes: WP_007083904.1 and WP_007084742.1

93. Acetyl-CoA:hexanoate-CoA transferase, EC 2.8.3.8
   Acetyl-CoA + Hexanoate (n-C6:0) -> Acetate + Hexanoyl-CoA (n-C6:0CoA)  (cytosol)
   Genes: (WP_007083904.1 and WP_007084742.1) or (WP_007084029.1 and WP_007085839.1)

94. Phosphoglycolate phosphatase, EC 3.1.3.18
   2-Phosphoglycolate + H2O -> Glycolate + Phosphate  (cytosol)
   Genes: WP_007083442.1 or WP_007085349.1

95. Phosphomannomutase, EC 5.4.2.8
   D-Mannose 1-phosphate <-> D-Mannose 6-phosphate  (cytosol)
   Genes: WP_007088167.1

96. Phenylpropanoate Dioxygenase, EC 1.14.12.19
   H+ + NADH + O2 + Phenylpropanoate -> Cis-3-(3-carboxyethyl)-3,5-cyclohexadiene-1,2-diol + NAD+  (cytosol)

97. 2,3-dihydroxyphenylpropionate dehydrogenase, EC 1.3.1.87
   Cis-3-(3-carboxyethyl)-3,5-cyclohexadiene-1,2-diol + NAD+ -> 3-(2,3-Dihydroxyphenyl)propanoate + H+ + NADH  (cytosol)

98. 2,3-dihydroxypheylpropionate 1,2-dioxygenase, EC 1.13.11.16
   3-(2,3-Dihydroxyphenyl)propanoate + O2 -> H+ + 2-Hydroxy-6-oxonona-2,4-diene-1,9-dioate  (cytosol)
   Genes: WP_007086582.1

99. 2-hydroxy-6-ketonona-2,4-dienedioic acid hydrolase, EC 3.7.1.14
   H2O + 2-Hydroxy-6-oxonona-2,4-diene-1,9-dioate -> H+ + 2-Oxopent-4-enoate + Succinate  (cytosol)
   Genes: WP_007086583.1 or WP_007086587.1

100. 2-oxopent-4-enoate hydratase, EC 4.2.1.80
   H2O + 2-Oxopent-4-enoate -> 4-Hydroxy-2-oxopentanoate  (cytosol)
   Genes: WP_007086208.1 or WP_007088035.1 or WP_007088036.1

101. 4-hydroxy-2-oxopentanoate aldolase, EC 4.1.3.39
   4-Hydroxy-2-oxopentanoate -> Acetaldehyde + Pyruvate  (cytosol)
   Genes: WP_007083865.1 or WP_007085901.1

102. Sucrose hydrolyzing enzyme, EC 3.2.1.48
   H2O + Sucrose -> D-Fructose + D-Glucose  (cytosol)
   Genes: WP_007084647.1 or WP_007084648.1 or WP_007086807.1

103. Taurine dioxygenase, EC 1.14.11.17
   2-Oxoglutarate + O2 + Taurine -> Aminoacetaldehyde + CO2 + H+ + Sulfite + Succinate  (cytosol)

104. Alpha,alpha-trehalase, EC 3.2.1.28
   H2O + Trehalose -> 2 D-Glucose  (cytosol)
   Genes: WP_007086852.1

105. Uridine hydrolase, EC 3.2.2.3
   H2O + Uridine -> D-Ribose + Uracil  (cytosol)
   Genes: WP_007086755.1

Genes: WP_007085521.1, WP_007086208.1, WP_007083818.1, WP_007085432.1, WP_007085341.1, WP_007083904.1, WP_007084742.1, WP_007084318.1, WP_007087215.1, WP_007087285.1, WP_007088121.1, WP_007083151.1, WP_007084034.1, WP_007085063.1, WP_007085488.1, WP_007087013.1, WP_007086591.1, WP_007087216.1, WP_007083439.1, WP_040345213.1, WP_007084029.1, WP_007085839.1, WP_007083779.1, WP_007084628.1, WP_007084990.1, WP_007086375.1, WP_007086755.1, WP_007084028.1, WP_007084509.1, WP_007085926.1, WP_007088159.1, WP_007087987.1, WP_007084648.1, WP_007086807.1, WP_007087974.1, WP_007086747.1, WP_007085355.1, WP_007085351.1, WP_007088122.1, WP_007086872.1, WP_007085323.1, WP_007085957.1, WP_007085985.1, WP_007087252.1, WP_007083194.1, WP_007084045.1, WP_007086963.1, WP_007088150.1, WP_007088131.1, WP_007084637.1, WP_007087720.1, WP_007086583.1, WP_007086587.1, WP_007083865.1, WP_007085901.1, WP_007086582.1, WP_007087523.1, WP_007087703.1, WP_007085376.1, WP_007087298.1, WP_007083238.1, WP_007087231.1, WP_007084130.1, WP_007087702.1, WP_007087722.1, WP_007087128.1, WP_007084647.1, WP_007084974.1, WP_007086393.1, WP_007084981.1, WP_007084982.1, WP_007085762.1, WP_007088035.1, WP_007088036.1, WP_007085739.1, WP_007085760.1, WP_007086780.1, WP_007086108.1, WP_007087286.1, WP_007087388.1, WP_007083442.1, WP_007085349.1, WP_007084069.1, WP_007088167.1, WP_007087407.1, WP_007084942.1, WP_007087475.1, WP_007086893.1, WP_007087287.1, WP_007084381.1, WP_007086852.1, WP_007083197.1, WP_007083355.1, WP_007083364.1, WP_007083373.1, WP_007084312.1, WP_007084326.1, WP_007085228.1, WP_007085563.1, WP_007087048.1, WP_007088101.1

Subsystem: Alternate Carbon Metabolism